Heme O biosynthesis in Brenneria corticis

Class: Porphyrin-containing compound metabolism. Proteins placed by automatic annotation (unreviewed entries).

Sub-pathway: heme O from protoheme
Step 1 of 1: heme o synthase (EC 2.5.1.141). Genes: cyoE (DDT56_04050, A0A2U1UA78)
  heme b + (2E,6E)-farnesyl diphosphate + H2O = Fe(II)-heme o + diphosphate [RHEA:28070]
